# Caretta caretta isolate rCarCar2

Carbohydrate-active enzymes of this genome, by CAZy family (locus or protein name [GenBank protein]).
Taxonomy ID: 8467
Lineage: cellular organisms; Eukaryota; Opisthokonta; Metazoa; Eumetazoa; Bilateria; Deuterostomia; Chordata; Craniata; Vertebrata; Gnathostomata; Teleostomi; Euteleostomi; Sarcopterygii; Dipnotetrapodomorpha; Tetrapoda; Amniota; Sauropsida; Sauria; Archelosauria; Testudinata; Testudines; Cryptodira; Durocryptodira; Americhelydia; Chelonioidea; Cheloniidae; Caretta
Glycoside Hydrolases (GH) in 201 proteins; GlycosylTransferases (GT) in 455 proteins; Polysaccharide Lyases (PL) in 1 proteins; Carbohydrate Esterases (CE) in 5 proteins; Auxiliary Activitys (AA) in 1 proteins; Carbohydrate-Binding Modules (CBM) in 94 proteins

GH1
  ACLRTB_LOCUS16150 (fragment) [CAM4637619.1]
  ACLRTB_LOCUS8301 [CAM4564183.1]
  ACLRTB_LOCUS16149 (fragment) [CAM4637611.1]
  ACLRS9_LOCUS15145 (fragment) [CAM4627273.1]
  ACLRS9_LOCUS7204 [CAM4553451.1]
GH1+GH1
  ACLRS9_LOCUS653 [CAM4358757.1]
  ACLRS9_LOCUS7143 [CAM4553027.1]
  ACLRTB_LOCUS8239 [CAM4563624.1]
  ACLRTB_LOCUS688 [CAM4379102.1]
GH1+GH1+GH1
  ACLRS9_LOCUS15437 [CAM4630608.1]
  ACLRTB_LOCUS16449 [CAM4640935.1]
GH2
  ACLRTB_LOCUS20801 [CAM4680713.1]
  ACLRS9_LOCUS19642 [CAM4669292.1]
  ACLRS9_LOCUS6636 [CAM4548618.1]
  ACLRTB_LOCUS7729 [CAM4559176.1]
GH3
  ACLRS9_LOCUS20187 [CAM4674395.1]
  ACLRTB_LOCUS21371 [CAM4686036.1]
GH13
  ACLRS9_LOCUS12660 [CAM4604337.1]
  ACLRS9_LOCUS10825 [CAM4587696.1]
  ACLRTB_LOCUS7161 [CAM4552620.1]
  ACLRTB_LOCUS13678 [CAM4614608.1]
  ACLRS9_LOCUS5931 [CAM4540617.1]
  ACLRS9_LOCUS12659 [CAM4604330.1]
  ACLRTB_LOCUS11817 [CAM4597789.1]
  ACLRTB_LOCUS13679 [CAM4614617.1]
GH13+GH133
  ACLRTB_LOCUS13703 [CAM4614835.1]
  ACLRS9_LOCUS12684 [CAM4604506.1]
GH18
  ACLRS9_LOCUS12776 [CAM4605327.1]
  ACLRS9_LOCUS21299 (fragment) [CAM4684496.1]
  ACLRTB_LOCUS13789 [CAM4615524.1]
  ACLRTB_LOCUS22520 (fragment) [CAM4695995.1]
  ACLRS9_LOCUS21304 (fragment) [CAM4684542.1]
  ACLRS9_LOCUS21301 (fragment) [CAM4684515.1]
  ACLRS9_LOCUS21305 [CAM4684551.1]
  ACLRS9_LOCUS21298 [CAM4684487.1]
  ACLRTB_LOCUS22518 [CAM4695981.1]
  ACLRTB_LOCUS22512 (fragment) [CAM4695936.1]
  ACLRTB_LOCUS22511 [CAM4695928.1]
  ACLRS9_LOCUS21307 (fragment) [CAM4684569.1]
GH18+CBM14
  ACLRTB_LOCUS22519 (fragment) [CAM4695988.1]
  ACLRTB_LOCUS22515 [CAM4695960.1]
  ACLRS9_LOCUS21306 (fragment) [CAM4684560.1]
  ACLRTB_LOCUS22513 (fragment) [CAM4695944.1]
  ACLRS9_LOCUS21297 [CAM4684478.1]
  ACLRTB_LOCUS22514 (fragment) [CAM4695952.1]
  ACLRS9_LOCUS21302 [CAM4684524.1]
  ACLRTB_LOCUS22510 [CAM4695920.1]
GH20
  ACLRS9_LOCUS17642 (fragment) [CAM4651347.1]
  ACLRTB_LOCUS9116 [CAM4572288.1]
  ACLRS9_LOCUS14741 [CAM4623886.1]
  ACLRS9_LOCUS8028 [CAM4561613.1]
  ACLRTB_LOCUS18775 (fragment) [CAM4662486.1]
  ACLRS9_LOCUS14230 [CAM4619430.1]
  ACLRTB_LOCUS15743 [CAM4634181.1]
  ACLRTB_LOCUS15234 [CAM4629829.1]
GH22
  ACLRS9_LOCUS4457 [CAM4523222.1]
  ACLRTB_LOCUS2891 (fragment) [CAM4489214.1]
  ACLRS9_LOCUS22224 [CAM4692874.1]
  ACLRS9_LOCUS21499 [CAM4686185.1]
  ACLRS9_LOCUS22225 [CAM4692881.1]
  ACLRTB_LOCUS23604 [CAM4704704.1]
  ACLRS9_LOCUS2589 (fragment) [CAM4474181.1]
  ACLRTB_LOCUS5361 [CAM4534508.1]
  ACLRTB_LOCUS2890 [CAM4489186.1]
  ACLRTB_LOCUS23605 [CAM4704711.1]
  ACLRS9_LOCUS2588 [CAM4474140.1]
  ACLRTB_LOCUS22735 [CAM4697659.1]
  ACLRS9_LOCUS22262 (fragment) [CAM4693140.1]
GH23
  ACLRS9_LOCUS1068 [CAM4392347.1]
  ACLRS9_LOCUS1066 (fragment) [CAM4392281.1]
  ACLRS9_LOCUS1067 [CAM4392305.1]
  ACLRTB_LOCUS1121 (fragment) [CAM4407864.1]
  ACLRTB_LOCUS1123 [CAM4407949.1]
  ACLRTB_LOCUS1122 [CAM4407919.1]
GH27
  ACLRS9_LOCUS13823 [CAM4615147.1]
  ACLRTB_LOCUS2637 [CAM4480776.1]
  ACLRS9_LOCUS14503 [CAM4621757.1]
  ACLRTB_LOCUS14841 [CAM4625574.1]
  ACLRTB_LOCUS15506 [CAM4632143.1]
  ACLRS9_LOCUS2376 [CAM4465675.1]
GH29
  ACLRS9_LOCUS5498 [CAM4536630.1]
  ACLRTB_LOCUS6621 (fragment) [CAM4547890.1]
  ACLRS9_LOCUS20291 [CAM4675298.1]
  ACLRTB_LOCUS21478 [CAM4686973.1]
GH30
  ACLRTB_LOCUS23777 [CAM4706180.1]
  ACLRS9_LOCUS22351 [CAM4694027.1]
  ACLRTB_LOCUS23778 [CAM4706188.1]
  ACLRS9_LOCUS22350 [CAM4694019.1]
GH31
  ACLRTB_LOCUS15374 [CAM4631001.1]
  ACLRS9_LOCUS2747 [CAM4479927.1]
  ACLRTB_LOCUS8747 [CAM4569061.1]
  ACLRS9_LOCUS17390 [CAM4649131.1]
  ACLRTB_LOCUS18517 [CAM4660310.1]
  ACLRTB_LOCUS3133 [CAM4496146.1]
  ACLRS9_LOCUS10958 [CAM4588897.1]
  ACLRS9_LOCUS14371 [CAM4620566.1]
  ACLRS9_LOCUS7668 [CAM4558531.1]
  ACLRTB_LOCUS11953 [CAM4599016.1]
  ACLRS9_LOCUS7669 [CAM4558540.1]
  ACLRTB_LOCUS8746 [CAM4569053.1]
  ACLRS9_LOCUS9400 [CAM4574469.1]
  ACLRTB_LOCUS10858 [CAM4588076.1]
  ACLRS9_LOCUS9879 [CAM4578582.1]
  ACLRTB_LOCUS10386 [CAM4584157.1]
GH31+GH31+GH31
  ACLRTB_LOCUS14350 [CAM4621249.1]
  ACLRS9_LOCUS13338 [CAM4611061.1]
GH33
  ACLRS9_LOCUS13666 [CAM4613815.1]
  ACLRS9_LOCUS13582 [CAM4613153.1]
  ACLRS9_LOCUS416 [CAM4343063.1]
  ACLRS9_LOCUS18440 [CAM4658126.1]
  ACLRTB_LOCUS19580 [CAM4669134.1]
  ACLRTB_LOCUS381 [CAM4354993.1]
  ACLRTB_LOCUS14678 [CAM4624160.1]
  ACLRTB_LOCUS14602 [CAM4623513.1]
  ACLRS9_LOCUS414 (fragment) [CAM4343014.1]
  ACLRTB_LOCUS379 (fragment) [CAM4354897.1]
  ACLRS9_LOCUS415 (fragment) [CAM4343035.1]
GH35
  ACLRS9_LOCUS15266 [CAM4629149.1]
  ACLRS9_LOCUS21594 [CAM4687252.1]
  ACLRTB_LOCUS4912 [CAM4530273.1]
  ACLRTB_LOCUS16281 [CAM4639592.1]
  ACLRTB_LOCUS22827 [CAM4698461.1]
  ACLRS9_LOCUS4095 [CAM4517087.1]
GH37
  ACLRS9_LOCUS21736 [CAM4688529.1]
  ACLRTB_LOCUS22973 [CAM4699567.1]
GH38
  ACLRTB_LOCUS9276 [CAM4573710.1]
  ACLRS9_LOCUS7276 [CAM4554010.1]
  ACLRTB_LOCUS16223 [CAM4638268.1]
  ACLRS9_LOCUS8199 [CAM4563032.1]
  ACLRS9_LOCUS15210 [CAM4627868.1]
  ACLRTB_LOCUS8376 [CAM4564851.1]
  ACLRS9_LOCUS14831 [CAM4624649.1]
  ACLRTB_LOCUS22260 [CAM4693711.1]
  ACLRS9_LOCUS21064 [CAM4682152.1]
  ACLRTB_LOCUS15836 [CAM4634974.1]
GH39
  ACLRS9_LOCUS8695 [CAM4567153.1]
  ACLRTB_LOCUS9762 [CAM4577692.1]
GH47
  ACLRTB_LOCUS11631 [CAM4596280.1]
  ACLRS9_LOCUS19152 [CAM4665030.1]
  ACLRTB_LOCUS6478 [CAM4546625.1]
  ACLRTB_LOCUS20268 [CAM4675899.1]
  ACLRTB_LOCUS1849 [CAM4448348.1]
  ACLRS9_LOCUS12567 [CAM4603657.1]
  ACLRS9_LOCUS10641 [CAM4586086.1]
  ACLRS9_LOCUS19121 [CAM4664762.1]
  ACLRS9_LOCUS5389 [CAM4535537.1]
  ACLRS9_LOCUS1719 [CAM4433921.1]
  ACLRTB_LOCUS13581 [CAM4613778.1]
  ACLRTB_LOCUS21501 [CAM4687176.1]
  ACLRS9_LOCUS16886 [CAM4644288.1]
  ACLRS9_LOCUS20313 [CAM4675497.1]
  ACLRTB_LOCUS17919 [CAM4654802.1]
  ACLRTB_LOCUS20303 [CAM4676218.1]
GH56
  ACLRTB_LOCUS12069 [CAM4599980.1]
  ACLRS9_LOCUS2708 [CAM4478546.1]
  ACLRS9_LOCUS2707 [CAM4478527.1]
  ACLRS9_LOCUS11069 [CAM4589895.1]
  ACLRTB_LOCUS12114 [CAM4600341.1]
  ACLRS9_LOCUS11112 [CAM4590283.1]
  ACLRTB_LOCUS12112 [CAM4600325.1]
  ACLRS9_LOCUS11114 [CAM4590301.1]
  ACLRS9_LOCUS2706 [CAM4478489.1]
  ACLRTB_LOCUS3058 [CAM4494011.1]
  ACLRTB_LOCUS12111 [CAM4600317.1]
  ACLRTB_LOCUS3056 [CAM4493965.1]
  ACLRS9_LOCUS11111 [CAM4590274.1]
  ACLRTB_LOCUS3057 [CAM4493980.1]
GH59
  ACLRTB_LOCUS11132 [CAM4590541.1]
  ACLRS9_LOCUS10143 [CAM4580747.1]
GH63
  ACLRTB_LOCUS8614 [CAM4566707.1]
  ACLRS9_LOCUS7519 [CAM4555852.1]
GH65
  ACLRS9_LOCUS9384 [CAM4574343.1]
  ACLRTB_LOCUS10370 [CAM4584032.1]
GH79
  ACLRTB_LOCUS12865 [CAM4606497.1]
  ACLRS9_LOCUS6555 [CAM4547906.1]
  ACLRS9_LOCUS11863 [CAM4596553.1]
  ACLRTB_LOCUS7651 [CAM4558478.1]
GH84
  ACLRS9_LOCUS11822 [CAM4596222.1]
  ACLRTB_LOCUS12823 [CAM4606165.1]
GH85
  ACLRS9_LOCUS17381 [CAM4649050.1]
  ACLRTB_LOCUS18509 [CAM4660245.1]
GH89
  ACLRS9_LOCUS23909 [CAM4706386.1]
  ACLRTB_LOCUS25583 [CAM4718044.1]
GH99
  ACLRS9_LOCUS20164 [CAM4674211.1]
  ACLRTB_LOCUS21346 [CAM4685812.1]
  ACLRS9_LOCUS5276 [CAM4534400.1]
  ACLRTB_LOCUS6319 [CAM4545298.1]
GH116
  ACLRS9_LOCUS7570 (fragment) [CAM4557649.1]
  ACLRTB_LOCUS8658 (fragment) [CAM4568348.1]
  ACLRS9_LOCUS7577 [CAM4557712.1]
  ACLRS9_LOCUS7573 (fragment) [CAM4557676.1]
  ACLRTB_LOCUS8662 [CAM4568380.1]
  ACLRS9_LOCUS7575 (fragment) [CAM4557694.1]
  ACLRS9_LOCUS7567 (fragment) [CAM4557625.1]
  ACLRTB_LOCUS8655 (fragment) [CAM4568324.1]
GHnc
  ACLRTB_LOCUS10432 [CAM4584525.1]
  ACLRS9_LOCUS9449 [CAM4574859.1]
GT1
  ACLRS9_LOCUS15889 [CAM4634443.1]
  ACLRTB_LOCUS13716 (fragment) [CAM4614953.1]
  ACLRS9_LOCUS6438 [CAM4546881.1]
  ACLRTB_LOCUS7539 [CAM4557475.1]
  ACLRTB_LOCUS12229 [CAM4601261.1]
  ACLRTB_LOCUS16919 [CAM4645083.1]
  ACLRS9_LOCUS12697 (fragment) [CAM4604600.1]
  ACLRTB_LOCUS14997 [CAM4626825.1]
  ACLRS9_LOCUS13986 [CAM4616477.1]
  ACLRS9_LOCUS6705 [CAM4549241.1]
  ACLRS9_LOCUS15890 (fragment) [CAM4634451.1]
  ACLRS9_LOCUS11226 [CAM4591316.1]
  ACLRS9_LOCUS6439 (fragment) [CAM4546890.1]
  ACLRTB_LOCUS7786 [CAM4559690.1]
GT1+GT1
  ACLRTB_LOCUS16920 (fragment) [CAM4645092.1]
  ACLRS9_LOCUS15891 [CAM4634458.1]
GT1+GT1+GT1
  ACLRTB_LOCUS7540 [CAM4557484.1]
GT2
  ACLRS9_LOCUS16425 [CAM4639811.1]
  ACLRS9_LOCUS16746 [CAM4643040.1]
  ACLRS9_LOCUS22910 (fragment) [CAM4698209.1]
  ACLRTB_LOCUS3762 [CAM4514289.1]
  ACLRTB_LOCUS18786 [CAM4662585.1]
  ACLRTB_LOCUS24418 (fragment) [CAM4710659.1]
  ACLRS9_LOCUS22909 [CAM4698203.1]
  ACLRS9_LOCUS22918 [CAM4698257.1]
  ACLRTB_LOCUS17777 [CAM4653703.1]
  ACLRS9_LOCUS17653 [CAM4651446.1]
  ACLRS9_LOCUS665 [CAM4359391.1]
  ACLRTB_LOCUS708 [CAM4380835.1]
  ACLRS9_LOCUS3263 [CAM4498607.1]
  ACLRTB_LOCUS17463 [CAM4650540.1]
  ACLRTB_LOCUS24417 [CAM4710653.1]
  ACLRTB_LOCUS24426 [CAM4710707.1]
GT3
  ACLRTB_LOCUS23536 [CAM4704213.1]
  ACLRS9_LOCUS2046 [CAM4450522.1]
  ACLRTB_LOCUS2276 [CAM4467220.1]
GT4
  ACLRS9_LOCUS18856 [CAM4662113.1]
  ACLRTB_LOCUS4711 [CAM4528184.1]
  ACLRTB_LOCUS20003 [CAM4673317.1]
  ACLRS9_LOCUS3940 [CAM4514581.1]
  ACLRTB_LOCUS1257 [CAM4416573.1]
  ACLRS9_LOCUS1198 [CAM4401509.1]
  ACLRS9_LOCUS688 [CAM4362610.1]
  ACLRS9_LOCUS15454 [CAM4630760.1]
  ACLRTB_LOCUS16466 [CAM4641084.1]
  ACLRTB_LOCUS738 [CAM4382974.1]
GT6
  ACLRTB_LOCUS20428 [CAM4677221.1]
  ACLRTB_LOCUS20496 (fragment) [CAM4677765.1]
  ACLRTB_LOCUS20497 (fragment) [CAM4677774.1]
  ACLRS9_LOCUS19346 (fragment) [CAM4666562.1]
  ACLRS9_LOCUS19280 [CAM4666042.1]
  ACLRS9_LOCUS19347 (fragment) [CAM4666570.1]
GT7
  ACLRS9_LOCUS9390 [CAM4574389.1]
  ACLRTB_LOCUS14086 [CAM4618056.1]
  ACLRS9_LOCUS2124 [CAM4454327.1]
  ACLRTB_LOCUS4196 [CAM4521452.1]
  ACLRTB_LOCUS1793 [CAM4445524.1]
  ACLRTB_LOCUS2363 [CAM4470703.1]
  ACLRS9_LOCUS8766 [CAM4567722.1]
  ACLRTB_LOCUS7550 [CAM4557574.1]
  ACLRS9_LOCUS3574 [CAM4506762.1]
  ACLRS9_LOCUS22826 [CAM4697686.1]
  ACLRS9_LOCUS16761 [CAM4643174.1]
  ACLRS9_LOCUS11896 [CAM4598069.1]
  ACLRTB_LOCUS24173 [CAM4709260.1]
  ACLRTB_LOCUS24319 [CAM4710101.1]
  ACLRTB_LOCUS12339 [CAM4602210.1]
  ACLRTB_LOCUS9837 [CAM4578366.1]
  ACLRTB_LOCUS1792 [CAM4445474.1]
  ACLRS9_LOCUS13084 [CAM4607821.1]
  ACLRS9_LOCUS1672 [CAM4431444.1]
  ACLRTB_LOCUS10376 [CAM4584076.1]
  ACLRS9_LOCUS22694 [CAM4696684.1]
  ACLRS9_LOCUS11335 [CAM4592294.1]
  ACLRS9_LOCUS6449 [CAM4546981.1]
  ACLRS9_LOCUS1673 [CAM4431472.1]
  ACLRTB_LOCUS17792 [CAM4653823.1]
  ACLRTB_LOCUS12902 [CAM4608032.1]
GT8
  ACLRTB_LOCUS2976 [CAM4491656.1]
  ACLRTB_LOCUS2459 [CAM4474317.1]
  ACLRTB_LOCUS12051 [CAM4599836.1]
  ACLRS9_LOCUS2652 [CAM4476495.1]
  ACLRTB_LOCUS11608 [CAM4596097.1]
  ACLRS9_LOCUS13426 [CAM4611787.1]
  ACLRS9_LOCUS13124 [CAM4609117.1]
  ACLRS9_LOCUS11053 [CAM4589751.1]
  ACLRS9_LOCUS10622 [CAM4585934.1]
  ACLRTB_LOCUS1188 [CAM4412434.1]
  ACLRS9_LOCUS2209 [CAM4458278.1]
  ACLRTB_LOCUS14125 [CAM4619381.1]
  ACLRTB_LOCUS14441 [CAM4622060.1]
  ACLRS9_LOCUS1130 [CAM4396356.1]
GT8+GT49
  ACLRTB_LOCUS10742 [CAM4587036.1]
  ACLRTB_LOCUS2494 [CAM4475654.1]
  ACLRS9_LOCUS9763 [CAM4577552.1]
  ACLRS9_LOCUS2243 [CAM4459788.1]
GT10
  ACLRTB_LOCUS24723 [CAM4712791.1]
  ACLRS9_LOCUS23117 [CAM4699998.1]
  ACLRS9_LOCUS5277 [CAM4534410.1]
  ACLRTB_LOCUS6320 [CAM4545306.1]
  ACLRS9_LOCUS11194 [CAM4591027.1]
  ACLRTB_LOCUS20259 [CAM4675817.1]
  ACLRS9_LOCUS19112 [CAM4664681.1]
  ACLRTB_LOCUS9797 [CAM4578007.1]
  ACLRTB_LOCUS520 [CAM4365140.1]
  ACLRTB_LOCUS12193 [CAM4600973.1]
  ACLRS9_LOCUS8730 [CAM4567433.1]
  ACLRS9_LOCUS526 [CAM4348460.1]
GT11
  ACLRTB_LOCUS23506 [CAM4703978.1]
  ACLRTB_LOCUS23494 [CAM4703881.1]
  ACLRTB_LOCUS23495 [CAM4703890.1]
  ACLRS9_LOCUS22196 [CAM4692678.1]
  ACLRS9_LOCUS22184 [CAM4692589.1]
  ACLRS9_LOCUS22185 [CAM4692597.1]
GT12
  ACLRS9_LOCUS20590 [CAM4678084.1]
  ACLRTB_LOCUS21802 [CAM4690109.1]
GT12+GT12
  ACLRS9_LOCUS23753 [CAM4705299.1]
  ACLRTB_LOCUS25419 [CAM4717212.1]
GT13
  ACLRS9_LOCUS13034 [CAM4607431.1]
  ACLRS9_LOCUS18238 [CAM4656404.1]
  ACLRTB_LOCUS19371 [CAM4667452.1]
  ACLRTB_LOCUS14035 [CAM4617610.1]
GT14
  ACLRS9_LOCUS16719 [CAM4642797.1]
  ACLRS9_LOCUS8401 [CAM4564845.1]
  ACLRS9_LOCUS3781 [CAM4511349.1]
  ACLRS9_LOCUS14893 [CAM4625190.1]
  ACLRS9_LOCUS14475 [CAM4621505.1]
  ACLRS9_LOCUS8023 [CAM4561573.1]
  ACLRS9_LOCUS17538 [CAM4650460.1]
  ACLRTB_LOCUS15477 [CAM4631882.1]
  ACLRS9_LOCUS3782 [CAM4511370.1]
  ACLRTB_LOCUS15896 [CAM4635493.1]
  ACLRTB_LOCUS9463 [CAM4575127.1]
  ACLRTB_LOCUS4472 (fragment) [CAM4525685.1]
  ACLRTB_LOCUS9110 [CAM4572234.1]
  ACLRTB_LOCUS4471 [CAM4525671.1]
  ACLRTB_LOCUS17753 [CAM4653506.1]
  ACLRTB_LOCUS18671 [CAM4661561.1]
GT16
  ACLRS9_LOCUS10464 [CAM4583407.1]
  ACLRTB_LOCUS11448 [CAM4593411.1]
GT17
  ACLRS9_LOCUS2332 [CAM4463795.1]
  ACLRTB_LOCUS2584 [CAM4478877.1]
GT18
  ACLRS9_LOCUS17630 (fragment) [CAM4651249.1]
  ACLRTB_LOCUS16439 [CAM4640855.1]
  ACLRS9_LOCUS15428 [CAM4630527.1]
  ACLRS9_LOCUS17629 (fragment) [CAM4651241.1]
  ACLRTB_LOCUS18761 (fragment) [CAM4662361.1]
  ACLRTB_LOCUS18762 (fragment) [CAM4662370.1]
GT21
  ACLRTB_LOCUS9664 [CAM4576899.1]
  ACLRS9_LOCUS8584 [CAM4566229.1]
GT22
  ACLRTB_LOCUS15949 [CAM4635893.1]
  ACLRS9_LOCUS2734 [CAM4479423.1]
  ACLRS9_LOCUS14945 [CAM4625635.1]
  ACLRS9_LOCUS21651 [CAM4687766.1]
  ACLRTB_LOCUS14114 [CAM4619291.1]
  ACLRTB_LOCUS22893 [CAM4698958.1]
  ACLRTB_LOCUS3098 [CAM4495191.1]
GT23
  ACLRTB_LOCUS10778 [CAM4587359.1]
  ACLRS9_LOCUS9799 [CAM4577871.1]
GT24
  ACLRTB_LOCUS957 [CAM4396279.1]
  ACLRS9_LOCUS13566 [CAM4613033.1]
  ACLRTB_LOCUS14586 [CAM4623369.1]
  ACLRS9_LOCUS898 [CAM4379895.1]
GT25
  ACLRS9_LOCUS21166 [CAM4682932.1]
  ACLRTB_LOCUS20345 [CAM4676589.1]
  ACLRTB_LOCUS13577 [CAM4613750.1]
  ACLRS9_LOCUS12563 [CAM4603625.1]
  ACLRTB_LOCUS22364 [CAM4694468.1]
  ACLRS9_LOCUS19197 [CAM4665405.1]
GT27
  ACLRTB_LOCUS16505 [CAM4641431.1]
  ACLRS9_LOCUS15494 [CAM4631045.1]
  ACLRTB_LOCUS10806 [CAM4587611.1]
  ACLRTB_LOCUS2170 [CAM4462722.1]
GT27+CBM13
  ACLRTB_LOCUS21829 [CAM4690352.1]
  ACLRS9_LOCUS1949 [CAM4445792.1]
  ACLRTB_LOCUS16495 [CAM4641346.1]
  ACLRS9_LOCUS4510 [CAM4524055.1]
  ACLRS9_LOCUS5810 [CAM4539549.1]
  ACLRTB_LOCUS5071 [CAM4531807.1]
  ACLRTB_LOCUS6801 [CAM4549480.1]
  ACLRS9_LOCUS15536 [CAM4631390.1]
  ACLRTB_LOCUS2796 [CAM4486285.1]
  ACLRTB_LOCUS8036 [CAM4561768.1]
  ACLRS9_LOCUS18840 [CAM4661970.1]
  ACLRS9_LOCUS9828 [CAM4578130.1]
  ACLRTB_LOCUS7018 [CAM4551429.1]
  ACLRS9_LOCUS2514 [CAM4471323.1]
  ACLRS9_LOCUS5632 [CAM4537945.1]
  ACLRS9_LOCUS4223 [CAM4519234.1]
  ACLRS9_LOCUS11985 [CAM4598905.1]
  ACLRS9_LOCUS20619 [CAM4678343.1]
  ACLRTB_LOCUS16549 [CAM4641811.1]
  ACLRTB_LOCUS5453 [CAM4535424.1]
  ACLRTB_LOCUS4685 [CAM4527922.1]
  ACLRTB_LOCUS12987 [CAM4608702.1]
  ACLRTB_LOCUS8038 [CAM4561784.1]
  ACLRS9_LOCUS3917 [CAM4514174.1]
  ACLRS9_LOCUS3974 [CAM4515174.1]
  ACLRS9_LOCUS15484 [CAM4630974.1]
  ACLRS9_LOCUS6955 [CAM4551491.1]
  ACLRTB_LOCUS4748 [CAM4528573.1]
  ACLRTB_LOCUS19986 [CAM4673162.1]
  ACLRS9_LOCUS6954 [CAM4551482.1]
GT27+CBMnc
  ACLRS9_LOCUS9580 [CAM4575974.1]
  ACLRS9_LOCUS19656 [CAM4669419.1]
  ACLRTB_LOCUS20816 [CAM4680848.1]
  ACLRTB_LOCUS10558 [CAM4585528.1]
GT29
  ACLRTB_LOCUS20335 [CAM4676502.1]
  ACLRS9_LOCUS1619 [CAM4427985.1]
  ACLRS9_LOCUS17401 [CAM4649230.1]
  ACLRTB_LOCUS18755 [CAM4662307.1]
  ACLRS9_LOCUS17620 [CAM4651168.1]
  ACLRS9_LOCUS12817 [CAM4605685.1]
  ACLRS9_LOCUS21561 [CAM4686953.1]
  ACLRTB_LOCUS14091 [CAM4618101.1]
  ACLRTB_LOCUS1073 [CAM4404621.1]
  ACLRS9_LOCUS15078 [CAM4626691.1]
  ACLRS9_LOCUS1017 [CAM4389008.1]
  ACLRS9_LOCUS19170 [CAM4665174.1]
  ACLRTB_LOCUS9244 [CAM4573443.1]
  ACLRS9_LOCUS13090 [CAM4607863.1]
  ACLRS9_LOCUS24327 [CAM4709723.1]
  ACLRTB_LOCUS16082 [CAM4637040.1]
  ACLRTB_LOCUS20318 [CAM4676356.1]
  ACLRTB_LOCUS2285 [CAM4467576.1]
  ACLRS9_LOCUS3216 [CAM4497285.1]
  ACLRTB_LOCUS18529 (fragment) [CAM4660406.1]
  ACLRTB_LOCUS13824 [CAM4615813.1]
  ACLRTB_LOCUS18754 [CAM4662298.1]
  ACLRTB_LOCUS8798 [CAM4569507.1]
  ACLRS9_LOCUS19186 [CAM4665310.1]
  ACLRS9_LOCUS16035 [CAM4636451.1]
  ACLRS9_LOCUS4398 [CAM4522210.1]
  ACLRS9_LOCUS13533 [CAM4612738.1]
  ACLRTB_LOCUS5283 [CAM4533732.1]
  ACLRTB_LOCUS18530 (fragment) [CAM4660415.1]
  ACLRTB_LOCUS1730 [CAM4442741.1]
  ACLRTB_LOCUS3700 [CAM4513060.1]
  ACLRTB_LOCUS17064 [CAM4647058.1]
  ACLRS9_LOCUS24328 (fragment) [CAM4709729.1]
  ACLRTB_LOCUS8462 [CAM4565502.1]
  ACLRTB_LOCUS17955 [CAM4655087.1]
  ACLRS9_LOCUS7719 [CAM4558993.1]
  ACLRS9_LOCUS16924 [CAM4644631.1]
  ACLRTB_LOCUS22795 [CAM4698255.1]
  ACLRTB_LOCUS20334 [CAM4676493.1]
  ACLRS9_LOCUS2055 [CAM4450963.1]
  ACLRS9_LOCUS12816 [CAM4605677.1]
  ACLRTB_LOCUS25642 (fragment) [CAM4718555.1]
  ACLRS9_LOCUS8171 [CAM4562779.1]
  ACLRS9_LOCUS19185 [CAM4665301.1]
  ACLRTB_LOCUS14548 [CAM4623027.1]
  ACLRTB_LOCUS25998 [CAM4720651.1]
  ACLRTB_LOCUS13823 [CAM4615805.1]
  ACLRS9_LOCUS17621 [CAM4651176.1]
  ACLRS9_LOCUS7357 [CAM4554625.1]
  ACLRS9_LOCUS7768 [CAM4559430.1]
  ACLRTB_LOCUS8854 [CAM4569984.1]
GT31
  ACLRS9_LOCUS13347 [CAM4611143.1]
  ACLRTB_LOCUS25740 [CAM4719141.1]
  ACLRTB_LOCUS19659 [CAM4669832.1]
  ACLRTB_LOCUS15356 [CAM4630875.1]
  ACLRS9_LOCUS7604 [CAM4557955.1]
  ACLRTB_LOCUS8683 [CAM4568548.1]
  ACLRS9_LOCUS16133 [CAM4637305.1]
  ACLRS9_LOCUS17335 [CAM4648630.1]
  ACLRS9_LOCUS18497 [CAM4658643.1]
  ACLRTB_LOCUS25741 [CAM4719147.1]
  ACLRS9_LOCUS6035 [CAM4541562.1]
  ACLRTB_LOCUS14276 [CAM4620577.1]
  ACLRTB_LOCUS1435 [CAM4427330.1]
  ACLRTB_LOCUS11815 [CAM4597773.1]
  ACLRS9_LOCUS14021 [CAM4616773.1]
  ACLRS9_LOCUS20044 [CAM4672928.1]
  ACLRS9_LOCUS13265 [CAM4610402.1]
  ACLRTB_LOCUS13626 (fragment) [CAM4614144.1]
  ACLRTB_LOCUS2529 [CAM4476882.1]
  ACLRTB_LOCUS16557 [CAM4641884.1]
  ACLRTB_LOCUS15031 [CAM4627129.1]
  ACLRS9_LOCUS23256 [CAM4701099.1]
  ACLRS9_LOCUS5661 [CAM4538207.1]
  ACLRTB_LOCUS5195 (fragment) [CAM4532883.1]
  ACLRS9_LOCUS10823 [CAM4587678.1]
  ACLRS9_LOCUS21822 [CAM4689525.1]
  ACLRTB_LOCUS21214 [CAM4684413.1]
  ACLRS9_LOCUS1385 [CAM4413512.1]
  ACLRS9_LOCUS21112 [CAM4682499.1]
  ACLRTB_LOCUS14358 [CAM4621321.1]
  ACLRTB_LOCUS20067 [CAM4673849.1]
  ACLRTB_LOCUS21804 [CAM4690127.1]
  ACLRS9_LOCUS24042 [CAM4707656.1]
  ACLRTB_LOCUS6838 [CAM4549813.1]
  ACLRTB_LOCUS18463 [CAM4659877.1]
  ACLRS9_LOCUS2278 [CAM4461336.1]
  ACLRS9_LOCUS13196 [CAM4609749.1]
  ACLRTB_LOCUS679 (fragment) [CAM4378568.1]
  ACLRTB_LOCUS22309 [CAM4694025.1]
  ACLRS9_LOCUS20592 [CAM4678102.1]
  ACLRS9_LOCUS645 (fragment) [CAM4357983.1]
  ACLRTB_LOCUS14205 [CAM4619948.1]
  ACLRS9_LOCUS12610 (fragment) [CAM4603987.1]
  ACLRS9_LOCUS14353 [CAM4620404.1]
  ACLRTB_LOCUS17165 [CAM4647999.1]
  ACLRTB_LOCUS21805 [CAM4690136.1]
  ACLRTB_LOCUS7312 [CAM4553768.1]
  ACLRS9_LOCUS20593 [CAM4678111.1]
  ACLRS9_LOCUS15543 [CAM4631453.1]
  ACLRS9_LOCUS4323 [CAM4520945.1]
  ACLRS9_LOCUS18917 [CAM4662664.1]
  ACLRTB_LOCUS24867 [CAM4713617.1]
  ACLRS9_LOCUS12604 [CAM4603945.1]
  ACLRTB_LOCUS13618 [CAM4614072.1]
  ACLRTB_LOCUS23058 [CAM4700488.1]
GT31+GT7
  ACLRTB_LOCUS9365 [CAM4574363.1]
  ACLRTB_LOCUS16112 [CAM4637304.1]
  ACLRTB_LOCUS5677 [CAM4537669.1]
  ACLRS9_LOCUS8292 [CAM4563865.1]
  ACLRS9_LOCUS15242 [CAM4628958.1]
  ACLRS9_LOCUS4703 [CAM4526606.1]
  ACLRS9_LOCUS15109 [CAM4626949.1]
  ACLRTB_LOCUS16255 [CAM4639358.1]
GT32
  ACLRTB_LOCUS14648 (fragment) [CAM4623919.1]
  ACLRS9_LOCUS13628 (fragment) [CAM4613522.1]
  ACLRTB_LOCUS14649 [CAM4623927.1]
  ACLRS9_LOCUS2024 [CAM4449465.1]
  ACLRS9_LOCUS13629 (fragment) [CAM4613530.1]
  ACLRTB_LOCUS14647 (fragment) [CAM4623911.1]
  ACLRTB_LOCUS2253 [CAM4466305.1]
  ACLRS9_LOCUS13630 (fragment) [CAM4613538.1]
GT33
  ACLRTB_LOCUS15552 [CAM4632528.1]
  ACLRS9_LOCUS14544 [CAM4622122.1]
GT35
  ACLRTB_LOCUS11909 [CAM4598626.1]
  ACLRS9_LOCUS6151 [CAM4542518.1]
  ACLRS9_LOCUS10444 [CAM4583229.1]
  ACLRTB_LOCUS7443 [CAM4554763.1]
  ACLRTB_LOCUS11426 [CAM4593185.1]
  ACLRS9_LOCUS10914 [CAM4588498.1]
GT41
  ACLRTB_LOCUS15176 [CAM4628402.1]
  ACLRS9_LOCUS14172 [CAM4618089.1]
GT43
  ACLRTB_LOCUS6210 [CAM4544328.1]
  ACLRS9_LOCUS1670 [CAM4431220.1]
  ACLRTB_LOCUS1790 [CAM4445347.1]
  ACLRTB_LOCUS11952 [CAM4599008.1]
  ACLRS9_LOCUS10957 [CAM4588888.1]
  ACLRTB_LOCUS22828 [CAM4698468.1]
  ACLRS9_LOCUS21595 [CAM4687261.1]
  ACLRS9_LOCUS5194 [CAM4533583.1]
GT47+GT64
  ACLRTB_LOCUS5841 [CAM4541314.1]
  ACLRS9_LOCUS4767 [CAM4529561.1]
  ACLRTB_LOCUS5740 [CAM4540436.1]
  ACLRS9_LOCUS20322 [CAM4675578.1]
  ACLRTB_LOCUS3781 [CAM4514625.1]
  ACLRTB_LOCUS21510 [CAM4687258.1]
  ACLRS9_LOCUS3278 [CAM4499006.1]
  ACLRS9_LOCUS4848 [CAM4530372.1]
  ACLRS9_LOCUS9738 [CAM4577369.1]
  ACLRTB_LOCUS10718 [CAM4586820.1]
GT49
  ACLRS9_LOCUS10789 [CAM4587371.1]
  ACLRTB_LOCUS11780 [CAM4597490.1]
GT50
  ACLRTB_LOCUS6861 [CAM4550022.1]
  ACLRS9_LOCUS5677 [CAM4538351.1]
GT54+CBM94
  ACLRTB_LOCUS1129 [CAM4408477.1]
  ACLRTB_LOCUS7892 [CAM4560646.1]
  ACLRTB_LOCUS13043 [CAM4609162.1]
  ACLRTB_LOCUS10567 [CAM4585591.1]
  ACLRTB_LOCUS22638 [CAM4696929.1]
  ACLRS9_LOCUS1073 [CAM4392606.1]
  ACLRS9_LOCUS9589 [CAM4576056.1]
  ACLRS9_LOCUS12034 [CAM4599323.1]
  ACLRS9_LOCUS6812 [CAM4550211.1]
  ACLRTB_LOCUS2805 [CAM4486568.1]
  ACLRS9_LOCUS2521 [CAM4471608.1]
  ACLRS9_LOCUS21421 [CAM4685554.1]
GT57
  ACLRS9_LOCUS12889 (fragment) [CAM4606262.1]
  ACLRTB_LOCUS13896 (fragment) [CAM4616390.1]
  ACLRTB_LOCUS13894 (fragment) [CAM4616374.1]
  ACLRS9_LOCUS468 [CAM4345864.1]
  ACLRTB_LOCUS442 [CAM4357974.1]
  ACLRTB_LOCUS13895 (fragment) [CAM4616382.1]
GT58
  ACLRS9_LOCUS13238 [CAM4610157.1]
  ACLRTB_LOCUS14248 [CAM4620326.1]
GT59
  ACLRTB_LOCUS3130 [CAM4496055.1]
  ACLRS9_LOCUS2745 [CAM4479849.1]
GT61
  ACLRS9_LOCUS4171 [CAM4518350.1]
  ACLRTB_LOCUS4998 [CAM4531136.1]
  ACLRS9_LOCUS10602 [CAM4585775.1]
  ACLRTB_LOCUS11587 [CAM4595930.1]
GT64
  ACLRTB_LOCUS13690 [CAM4614717.1]
  ACLRS9_LOCUS12671 [CAM4604414.1]
GT65
  ACLRS9_LOCUS16548 [CAM4641275.1]
  ACLRTB_LOCUS17583 [CAM4651976.1]
GT66
  ACLRTB_LOCUS22783 [CAM4698183.1]
  ACLRTB_LOCUS5014 [CAM4531296.1]
  ACLRS9_LOCUS21550 [CAM4686861.1]
  ACLRS9_LOCUS4185 [CAM4518590.1]
GT68
  ACLRS9_LOCUS15953 [CAM4634997.1]
  ACLRTB_LOCUS16976 [CAM4645597.1]
GT76
  ACLRS9_LOCUS20342 [CAM4675758.1]
  ACLRTB_LOCUS21530 [CAM4687437.1]
GT90
  ACLRS9_LOCUS1514 [CAM4422205.1]
  ACLRTB_LOCUS1606 [CAM4436445.1]
GT92
  ACLRTB_LOCUS20554 [CAM4678281.1]
  ACLRS9_LOCUS19404 [CAM4667068.1]
GT98
  ACLRTB_LOCUS17275 [CAM4648867.1]
  ACLRTB_LOCUS3905 [CAM4516582.1]
  ACLRS9_LOCUS16240 [CAM4638258.1]
  ACLRS9_LOCUS3361 [CAM4501295.1]
  ACLRS9_LOCUS4060 [CAM4516564.1]
  ACLRTB_LOCUS4872 [CAM4529873.1]
GT105
  ACLRTB_LOCUS977 [CAM4397747.1]
  ACLRS9_LOCUS2517 [CAM4471444.1]
  ACLRTB_LOCUS2377 [CAM4471267.1]
  ACLRS9_LOCUS923 [CAM4381658.1]
  ACLRTB_LOCUS2818 [CAM4486982.1]
  ACLRS9_LOCUS2136 (fragment) [CAM4454919.1]
  ACLRS9_LOCUS2530 [CAM4471958.1]
  ACLRTB_LOCUS2801 [CAM4486448.1]
GT109
  ACLRS9_LOCUS8604 [CAM4566408.1]
  ACLRTB_LOCUS9683 [CAM4577070.1]
GT110
  ACLRTB_LOCUS2927 [CAM4490195.1]
  ACLRS9_LOCUS2620 [CAM4475313.1]
GT117
  ACLRTB_LOCUS11383 [CAM4592798.1]
  ACLRS9_LOCUS10399 [CAM4582824.1]
GTnc
  ACLRS9_LOCUS933 [CAM4383037.1]
  ACLRTB_LOCUS21146 [CAM4683804.1]
  ACLRS9_LOCUS24330 [CAM4709741.1]
  ACLRTB_LOCUS26000 [CAM4720663.1]
  ACLRS9_LOCUS13436 [CAM4611867.1]
  ACLRTB_LOCUS589 [CAM4369940.1]
  ACLRTB_LOCUS14451 [CAM4622152.1]
  ACLRS9_LOCUS575 [CAM4353707.1]
  ACLRTB_LOCUS990 [CAM4398917.1]
  ACLRS9_LOCUS19972 [CAM4672278.1]
PLnc
  ACLRS9_LOCUS5361 [CAM4535253.1]
CE9
  ACLRS9_LOCUS14659 [CAM4623148.1]
  ACLRTB_LOCUS15663 [CAM4633539.1]
CE20
  ACLRTB_LOCUS22769 (fragment) [CAM4698099.1]
  ACLRS9_LOCUS21537 (fragment) [CAM4686744.1]
  ACLRTB_LOCUS22770 (fragment) [CAM4698105.1]
AA3
  ACLRS9_LOCUS10762 [CAM4587128.1]
CBM20
  ACLRTB_LOCUS7611 [CAM4558119.1]
  ACLRS9_LOCUS5507 (fragment) [CAM4536721.1]
  ACLRTB_LOCUS7351 [CAM4554056.1]
  ACLRTB_LOCUS6633 (fragment) [CAM4547985.1]
  ACLRS9_LOCUS6516 [CAM4547577.1]
  ACLRS9_LOCUS6068 [CAM4541852.1]
CBM21
  ACLRTB_LOCUS7490 [CAM4557081.1]
  ACLRS9_LOCUS23375 [CAM4702252.1]
  ACLRS9_LOCUS2671 [CAM4477203.1]
  ACLRS9_LOCUS16679 [CAM4642435.1]
  ACLRTB_LOCUS4506 [CAM4526087.1]
  ACLRTB_LOCUS23708 [CAM4705433.1]
  ACLRTB_LOCUS3006 [CAM4492479.1]
  ACLRTB_LOCUS24988 [CAM4714462.1]
  ACLRS9_LOCUS17207 [CAM4646975.1]
  ACLRS9_LOCUS16318 [CAM4638887.1]
  ACLRTB_LOCUS17715 [CAM4653164.1]
  ACLRTB_LOCUS17352 [CAM4649544.1]
  ACLRS9_LOCUS11557 [CAM4594226.1]
  ACLRTB_LOCUS12553 [CAM4603963.1]
  ACLRTB_LOCUS18289 [CAM4657987.1]
  ACLRS9_LOCUS6388 [CAM4546431.1]
CBM47
  ACLRTB_LOCUS2678 (fragment) [CAM4482204.1]
  ACLRS9_LOCUS2414 (fragment) [CAM4467250.1]
CBM47+CBM47
  ACLRS9_LOCUS2413 [CAM4467210.1]
  ACLRS9_LOCUS3153 [CAM4495401.1]
  ACLRTB_LOCUS3616 (fragment) [CAM4511296.1]
CBM47+CBM47+CBM47
  ACLRTB_LOCUS2677 (fragment) [CAM4482167.1]
CBM48
  ACLRS9_LOCUS12429 [CAM4602584.1]
  ACLRTB_LOCUS13451 [CAM4612704.1]
  ACLRS9_LOCUS18651 [CAM4660393.1]
  ACLRTB_LOCUS19814 [CAM4671640.1]
CBM48+GH13
  ACLRS9_LOCUS1497 (fragment) [CAM4421010.1]
  ACLRTB_LOCUS1587 (fragment) [CAM4435426.1]
CBM50
  ACLRTB_LOCUS24130 [CAM4708974.1]
  ACLRTB_LOCUS15969 [CAM4636046.1]
  ACLRS9_LOCUS22656 [CAM4696380.1]
  ACLRS9_LOCUS14966 [CAM4625825.1]
CBM57
  ACLRS9_LOCUS18673 [CAM4660570.1]
  ACLRTB_LOCUS19836 [CAM4671813.1]